One carbon pool by folate - Flavobacterium litorale
KEGG pathway flo00670
Organism: Flavobacterium litorale (Prokaryotes > Bacteria > Bacteroidota > Flavobacterium)
Genes are placed on KEGG's reference pathway by orthology. The organism may not use every step.
Class: Metabolism > Metabolism of cofactors and vitamins

Methionine degradation (module M00035, partly present):
1. L-Methionine => S-Adenosyl-L-methionine. Orthophosphate + Diphosphate + S-Adenosyl-L-methionine <=> ATP + L-Methionine + H2O (R00177, EC 2.5.1.6). Catalysed by S-adenosylmethionine synthetase: metK (K1I41_06085).
2. S-Adenosyl-L-methionine => S-Adenosyl-L-homocysteine. Reaction R04858. No gene is listed for this step.
3. S-Adenosyl-L-homocysteine => L-Homocysteine. S-Adenosyl-L-homocysteine + H2O <=> Adenosine + L-Homocysteine (R00192, EC 3.13.2.1). Catalysed by adenosylhomocysteinase: ahcY (K1I41_02015).
4. L-Serine + L-Homocysteine => L-Cystathionine. L-Serine + L-Homocysteine <=> L-Cystathionine + H2O (R01290, EC 4.2.1.22). Catalysed by cystathionine beta-synthase: K1I41_00815, K1I41_08580.

C1-unit interconversion, prokaryotes (module M00140, partly present):
1. Tetrahydrofolate <=> 5,10-Methylenetetrahydrofolate. 5,10-Methylenetetrahydrofolate + Glycine + H2O <=> Tetrahydrofolate + L-Serine (R00945, EC 2.1.2.1). Catalysed by glycine hydroxymethyltransferase: K1I41_10885.
2. 5,10-Methylenetetrahydrofolate <=> 5,10-Methenyltetrahydrofolate. 5,10-Methylenetetrahydrofolate + NADP+ <=> 5,10-Methenyltetrahydrofolate + NADPH (R01220, EC 1.5.1.5). Catalysed by methylenetetrahydrofolate dehydrogenase (NADP+) / methenyltetrahydrofolate cyclohydrolase: K1I41_07275.
3. 5,10-Methenyltetrahydrofolate <=> 10-Formyltetrahydrofolate. 5,10-Methenyltetrahydrofolate + H2O <=> 10-Formyltetrahydrofolate + H+ (R01655, EC 3.5.4.9). Catalysed by methylenetetrahydrofolate dehydrogenase (NADP+) / methenyltetrahydrofolate cyclohydrolase: K1I41_07275.
4. 10-Formyltetrahydrofolate <=> Tetrahydrofolate. Reaction R00943. No gene is listed for this step.

Further reactions:
- Tetrahydrofolate <=> 5,10-Methylenetetrahydrofolate. [Protein]-S8-aminomethyldihydrolipoyllysine + Tetrahydrofolate <=> Dihydrolipoylprotein + 5,10-Methylenetetrahydrofolate + Ammonia (R04125, EC 2.1.2.10). Catalysed by glycine cleavage system T protein (aminomethyltransferase): gcvT (K1I41_08615).
- 5,10-Methylenetetrahydrofolate <=> Dihydrofolate. dUMP + 5,10-Methylenetetrahydrofolate <=> Dihydrofolate + dTMP (R02101, EC 2.1.1.45). Catalysed by thymidylate synthase: K1I41_06020, K1I41_09215.
- Dihydrofolate <=> Tetrahydrofolate. Tetrahydrofolate + NAD+ <=> Dihydrofolate + NADH + H+ (R00936, EC 1.5.1.3). Catalysed by dihydrofolate reductase: K1I41_06010.
- Dihydrofolate <=> Tetrahydrofolate. Tetrahydrofolate + NADP+ <=> Dihydrofolate + NADPH + H+ (R00939, EC 1.5.1.3). Catalysed by dihydrofolate reductase: K1I41_06010.
- 5,10-Methenyltetrahydrofolate => Folinic acid. Folinic acid <=> 5,10-Methenyltetrahydrofolate + H2O (R02300, EC 2.1.2.10). Catalysed by glycine cleavage system T protein (aminomethyltransferase): gcvT.
- Folinic acid => 5,10-Methenyltetrahydrofolate. ATP + Folinic acid + H+ <=> ADP + Orthophosphate + 5,10-Methenyltetrahydrofolate (R02301, EC 6.3.3.2). Catalysed by 5-formyltetrahydrofolate cyclo-ligase: K1I41_03160.
- 5,10-Methenyltetrahydrofolate => Tetrahydrofolate. 5'-Phosphoribosylglycinamide + 5,10-Methenyltetrahydrofolate + H2O <=> 5'-Phosphoribosyl-N-formylglycinamide + Tetrahydrofolate (R04326, EC 2.1.2.2). Catalysed by phosphoribosylglycinamide formyltransferase 1: K1I41_03060.
- 10-Formyltetrahydrofolate <=> Tetrahydrofolate. 10-Formyltetrahydrofolate + 5'-Phosphoribosylglycinamide <=> Tetrahydrofolate + 5'-Phosphoribosyl-N-formylglycinamide (R04325, EC 2.1.2.2). Catalysed by phosphoribosylglycinamide formyltransferase 1: K1I41_03060.
- 10-Formyltetrahydrofolate <=> Tetrahydrofolate. 10-Formyltetrahydrofolate + 1-(5'-Phosphoribosyl)-5-amino-4-imidazolecarboxamide <=> Tetrahydrofolate + 1-(5'-Phosphoribosyl)-5-formamido-4-imidazolecarboxamide (R04560, EC 2.1.2.3). Catalysed by phosphoribosylaminoimidazolecarboxamide formyltransferase / IMP cyclohydrolase: purH (K1I41_05945).
- Folate => Tetrahydrofolate. Tetrahydrofolate + 2 NAD+ <=> Folate + 2 NADH + 2 H+ (R00937, EC 1.5.1.3). Catalysed by dihydrofolate reductase: K1I41_06010.
- Folate => Tetrahydrofolate. Tetrahydrofolate + 2 NADP+ <=> Folate + 2 NADPH + 2 H+ (R00940, EC 1.5.1.3). Catalysed by dihydrofolate reductase: K1I41_06010.
- Folate <=> Dihydrofolate. Dihydrofolate + NAD+ <=> Folate + NADH + H+ (R02235, EC 1.5.1.3). Catalysed by dihydrofolate reductase: K1I41_06010.
- Folate <=> Dihydrofolate. Dihydrofolate + NADP+ <=> Folate + NADPH + H+ (R02236, EC 1.5.1.3). Catalysed by dihydrofolate reductase: K1I41_06010.

Other genes on the map:
- gcvP (K1I41_01070): aminomethyl-transferring glycine dehydrogenase [K00281; EC 1.4.4.2]
- lpdA (K1I41_10375): dihydrolipoyl dehydrogenase [K00382; EC 1.8.1.4]
- lpdA (K1I41_10655): dihydrolipoyl dehydrogenase [K00382; EC 1.8.1.4]
- gcvH (K1I41_05715): glycine cleavage system protein GcvH [K02437]

Modules complete in this genome:
- Glycine cleavage system (M00621)
